# Vesicle trafficking > post-Golgi trafficking > vesicle tethering > RAB-GTPase membrane association > RAB-GTPase geranylgeranyltransferase (RGT) complex > subunit alpha

Organism: Davidia involucrata
Source: MapMan bin assignment (PLAZA 5.0)

Genes assigned to this bin (2):
- Dinv42603
- Dinv44868

Identifier: 22.3.4.4.1.1
Parent bin: Vesicle trafficking > post-Golgi trafficking > vesicle tethering > RAB-GTPase membrane association > RAB-GTPase geranylgeranyltransferase (RGT) complex
